Tricarboxylic acid cycle in Plesiomonas shigelloides 302-73

Class: Carbohydrate metabolism. Proteins placed by automatic annotation (unreviewed entries).

Sub-pathway: isocitrate from oxaloacetate
Step 1 of 2: citrate synthase (unknown stereospecificity) (EC 2.3.3.16); citrate (Si)-synthase (EC 2.3.3.1). Genes: gltA (PLESHI_13153, R8ANH1)
  oxaloacetate + acetyl-CoA + H2O = citrate + CoA + H(+) [RHEA:16845]
Step 1 of 2: citrate synthase (unknown stereospecificity) (EC 2.3.3.16); citrate (Si)-synthase (EC 2.3.3.1); 2-methylcitrate synthase (EC 2.3.3.5). Genes: PLESHI_09594 (R8AQM5)
  oxaloacetate + acetyl-CoA + H2O = citrate + CoA + H(+) [RHEA:16845]
  propanoyl-CoA + oxaloacetate + H2O = (2S,3S)-2-methylcitrate + CoA + H(+) [RHEA:23780]
Step 2 of 2: aconitate hydratase (EC 4.2.1.3); 2-methylisocitrate dehydratase (EC 4.2.1.99). Genes: PLESHI_04797 (R8AT32)
  citrate = D-threo-isocitrate [RHEA:10336]
  (2S,3R)-3-hydroxybutane-1,2,3-tricarboxylate = 2-methyl-cis-aconitate + H2O [RHEA:17941]

Sub-pathway: succinate from succinyl-CoA (ligase route)
Step 1 of 1: succinate--CoA ligase (ADP-forming) (EC 6.2.1.5); succinate--CoA ligase (GDP-forming) (EC 6.2.1.4). Genes: sucC (PLESHI_13118, R8AND6), sucD (PLESHI_13113, R8ANH4)
  succinate + ATP + CoA = succinyl-CoA + ADP + phosphate [RHEA:17661]
  GTP + succinate + CoA = succinyl-CoA + GDP + phosphate [RHEA:22120]

Sub-pathway: fumarate from succinate (eukaryal route)
Step 1 of 1: succinate dehydrogenase (EC 1.3.5.1). Genes: sdhA (PLESHI_13138, R8ANH8)
  a quinone + succinate = fumarate + a quinol [RHEA:40523]

Not placed at a step:
Other members. Genes: sdhD (PLESHI_13143, R8ANE1)
